Brassinosteroid biosynthesis in Cannabis sativa

Class: Plant hormone biosynthesis. Proteins placed by automatic annotation (unreviewed entries).

Member: 3-oxo-5alpha-steroid 4-dehydrogenase (NADP(+)) (EC 1.3.1.22). Genes: G4B88_001746 (A0A7J6I1V7), LOC115698233 (A0A803QG67)
  a 3-oxo-5alpha-steroid + NADP(+) = a 3-oxo-Delta(4)-steroid + NADPH + H(+) [RHEA:54384]
